Mitochondrial fatty acid beta-oxidation in Naja naja

Class: Lipid metabolism. Proteins placed by automatic annotation (unreviewed entries).

Member: medium-chain acyl-CoA dehydrogenase (EC 1.3.8.7). Genes: ACADM (A0A8C6VAL1)
  hexanoyl-CoA + oxidized [electron-transfer flavoprotein] + H(+) = (2E)-hexenoyl-CoA + reduced [electron-transfer flavoprotein] [RHEA:43464]
  oxidized [electron-transfer flavoprotein] + hexadecanoyl-CoA + H(+) = (2E)-hexadecenoyl-CoA + reduced [electron-transfer flavoprotein] [RHEA:43448]
  tetradecanoyl-CoA + oxidized [electron-transfer flavoprotein] + H(+) = (2E)-tetradecenoyl-CoA + reduced [electron-transfer flavoprotein] [RHEA:47316]
  dodecanoyl-CoA + oxidized [electron-transfer flavoprotein] + H(+) = (2E)-dodecenoyl-CoA + reduced [electron-transfer flavoprotein] [RHEA:47296]
  a medium-chain 2,3-saturated fatty acyl-CoA + oxidized [electron-transfer flavoprotein] + H(+) = a medium-chain (2E)-enoyl-CoA + reduced [electron-transfer flavoprotein] [RHEA:14477]
  pentanoyl-CoA + oxidized [electron-transfer flavoprotein] + H(+) = (2E)-pentenoyl-CoA + reduced [electron-transfer flavoprotein] [RHEA:43456]
  decanoyl-CoA + oxidized [electron-transfer flavoprotein] + H(+) = (2E)-decenoyl-CoA + reduced [electron-transfer flavoprotein] [RHEA:48176]
  octanoyl-CoA + oxidized [electron-transfer flavoprotein] + H(+) = (2E)-octenoyl-CoA + reduced [electron-transfer flavoprotein] [RHEA:48180]
Member: long-chain-acyl-CoA dehydrogenase (EC 1.3.8.8). Genes: ACADL (A0A8C6VLD7)
  hexanoyl-CoA + oxidized [electron-transfer flavoprotein] + H(+) = (2E)-hexenoyl-CoA + reduced [electron-transfer flavoprotein] [RHEA:43464]
  oxidized [electron-transfer flavoprotein] + hexadecanoyl-CoA + H(+) = (2E)-hexadecenoyl-CoA + reduced [electron-transfer flavoprotein] [RHEA:43448]
  tetradecanoyl-CoA + oxidized [electron-transfer flavoprotein] + H(+) = (2E)-tetradecenoyl-CoA + reduced [electron-transfer flavoprotein] [RHEA:47316]
  dodecanoyl-CoA + oxidized [electron-transfer flavoprotein] + H(+) = (2E)-dodecenoyl-CoA + reduced [electron-transfer flavoprotein] [RHEA:47296]
  decanoyl-CoA + oxidized [electron-transfer flavoprotein] + H(+) = (2E)-decenoyl-CoA + reduced [electron-transfer flavoprotein] [RHEA:48176]
  octanoyl-CoA + oxidized [electron-transfer flavoprotein] + H(+) = (2E)-octenoyl-CoA + reduced [electron-transfer flavoprotein] [RHEA:48180]
  a long-chain 2,3-saturated fatty acyl-CoA + oxidized [electron-transfer flavoprotein] + H(+) = a long-chain (2E)-enoyl-CoA + reduced [electron-transfer flavoprotein] [RHEA:17721]
  octadecanoyl-CoA + oxidized [electron-transfer flavoprotein] + H(+) = (2E)-octadecenoyl-CoA + reduced [electron-transfer flavoprotein] [RHEA:47240]
  eicosanoyl-CoA + oxidized [electron-transfer flavoprotein] + H(+) = (2E)-eicosenoyl-CoA + reduced [electron-transfer flavoprotein] [RHEA:47236]
  oxidized [electron-transfer flavoprotein] + (9Z)-octadecenoyl-CoA + H(+) = (2E,9Z)-octadecadienoyl-CoA + reduced [electron-transfer flavoprotein] [RHEA:47300]
  (5Z)-tetradecenoyl-CoA + oxidized [electron-transfer flavoprotein] + H(+) = (2E,5Z)-tetradecadienoyl-CoA + reduced [electron-transfer flavoprotein] [RHEA:47448]
  docosanoyl-CoA + oxidized [electron-transfer flavoprotein] + H(+) = (2E)-docosenoyl-CoA + reduced [electron-transfer flavoprotein] [RHEA:47228]
  tetracosanoyl-CoA + oxidized [electron-transfer flavoprotein] + H(+) = (2E)-tetracosenoyl-CoA + reduced [electron-transfer flavoprotein] [RHEA:47232]
Member: long-chain-acyl-CoA dehydrogenase (EC 1.3.8.8). Genes: ACADL (A0A8C6VRS8)
  hexanoyl-CoA + oxidized [electron-transfer flavoprotein] + H(+) = (2E)-hexenoyl-CoA + reduced [electron-transfer flavoprotein] [RHEA:43464]
  oxidized [electron-transfer flavoprotein] + hexadecanoyl-CoA + H(+) = (2E)-hexadecenoyl-CoA + reduced [electron-transfer flavoprotein] [RHEA:43448]
  tetradecanoyl-CoA + oxidized [electron-transfer flavoprotein] + H(+) = (2E)-tetradecenoyl-CoA + reduced [electron-transfer flavoprotein] [RHEA:47316]
  dodecanoyl-CoA + oxidized [electron-transfer flavoprotein] + H(+) = (2E)-dodecenoyl-CoA + reduced [electron-transfer flavoprotein] [RHEA:47296]
  decanoyl-CoA + oxidized [electron-transfer flavoprotein] + H(+) = (2E)-decenoyl-CoA + reduced [electron-transfer flavoprotein] [RHEA:48176]
  octanoyl-CoA + oxidized [electron-transfer flavoprotein] + H(+) = (2E)-octenoyl-CoA + reduced [electron-transfer flavoprotein] [RHEA:48180]
  a long-chain 2,3-saturated fatty acyl-CoA + oxidized [electron-transfer flavoprotein] + H(+) = a long-chain (2E)-enoyl-CoA + reduced [electron-transfer flavoprotein] [RHEA:17721]
  octadecanoyl-CoA + oxidized [electron-transfer flavoprotein] + H(+) = (2E)-octadecenoyl-CoA + reduced [electron-transfer flavoprotein] [RHEA:47240]
  oxidized [electron-transfer flavoprotein] + (9Z)-octadecenoyl-CoA + H(+) = (2E,9Z)-octadecadienoyl-CoA + reduced [electron-transfer flavoprotein] [RHEA:47300]
  eicosanoyl-CoA + oxidized [electron-transfer flavoprotein] + H(+) = (2E)-eicosenoyl-CoA + reduced [electron-transfer flavoprotein] [RHEA:47236]
  docosanoyl-CoA + oxidized [electron-transfer flavoprotein] + H(+) = (2E)-docosenoyl-CoA + reduced [electron-transfer flavoprotein] [RHEA:47228]
  (5Z)-tetradecenoyl-CoA + oxidized [electron-transfer flavoprotein] + H(+) = (2E,5Z)-tetradecadienoyl-CoA + reduced [electron-transfer flavoprotein] [RHEA:47448]
  tetracosanoyl-CoA + oxidized [electron-transfer flavoprotein] + H(+) = (2E)-tetracosenoyl-CoA + reduced [electron-transfer flavoprotein] [RHEA:47232]
